One subsystem of 1611836.4 (emmamglass/ProbioticsAndWomensHealth), a genome-scale metabolic model of Staphylococcus pragensis: 13 reactions and 10 genes.
The model file names no subsystems; reactions are grouped by the subsystem or pathway that their identifiers have in BiGG, VMH, KEGG or MetaCyc, so a group may be only a fragment of its pathway.
The model names genes by KEGG entries, such as shh:ShL2_00409. These are probably homologs, not this organism's own genes.

- Mevalonic acid + 2 NAD + CoA ⇌ HMG-CoA + 2 NADH + 2 H+ in the cytosol. Hydroxymethylglutaryl-Coa Reductase (EC 1.1.1.88), encoded by shh:ShL2_00409.
- 1-Hydroxy-2-methyl-2-butenyl 4-diphosphate + NADH + H+ → H2O + NAD + DMAPP in the cytosol. (E)-4-hydroxy-3-methylbut-2-en-1-yl diphosphate reductase (EC 1.17.1.2), encoded by mtho:MOTHE_c13140.
- Isopentenyldiphosphate ⇌ DMAPP in the cytosol. Isopentenylpyrophosphate Isomerase (EC 5.3.3.2), encoded by sha:SH0712.
- Isopentenyldiphosphate + DMAPP → PPi + H+ + Geranyldiphosphate in the cytosol. (2E,6E)-farnesyl diphosphate synthetase (EC 2.5.1.1), encoded by sha:SH1394.
- Geranyldiphosphate + Isopentenyldiphosphate → PPi + H+ + Farnesyldiphosphate in the cytosol. (2E,6E)-farnesyl diphosphate synthase (EC 2.5.1.10), encoded by sha:SH1394.
- Isopentenyldiphosphate + Farnesyldiphosphate → PPi + H+ + Geranylgeranyl diphosphate in the cytosol. Trans,Trans-Farnesyl-Diphosphate:Isopentenyl-Diphosphate Farnesyltranstransferase (EC 2.5.1.29), encoded by sha:SH1394.
- 3 Isopentenyldiphosphate + Farnesyldiphosphate → all-trans-Hexaprenyl diphosphate + 3 PPi + 3 H+ in the cytosol. Hexaprenyl-Diphosphate Synthase [(2E,6E)-Farnesyl-Diphosphate Specific] (EC 2.5.1.83), encoded by ag:BAA25266.
- 4 Isopentenyldiphosphate + Farnesyldiphosphate → all-trans-Heptaprenyl diphosphate + 4 PPi + 4 H+ in the cytosol. Heppp Synthase (EC 2.5.1.30), encoded by sha:SH1444.
- NADPH + H+ + 1-Hydroxy-2-methyl-2-butenyl 4-diphosphate → H2O + NADP + Isopentenyldiphosphate in the cytosol. (E)-4-hydroxy-3-methylbut-2-en-1-yl diphosphate reductase (EC 1.17.1.2), encoded by mtho:MOTHE_c13140.
- trans,trans,cis-Geranylgeranyl diphosphate + 7 Isopentenyldiphosphate → 7 PPi + 7 H+ + Bactoprenyl diphosphate in the cytosol. Di-Trans,Poly-Cis-Decaprenyl-Diphosphate:Isopentenyl-Diphosphate (EC 2.5.1.31), encoded by sha:SH1654.
- 4--cytidine5-diphospho-2-C-methyl-D-erythritol + ATP ⇌ 2-phospho-4--cytidine5-diphospho-2-C-methyl-D-erythritol + ADP + H+ in the cytosol. Cdp-Me Kinase (EC 2.7.1.148), encoded by sha:SH2516.
- 5-phosphomevalonate + ATP + H+ ⇌ ADP + 5-diphosphomevalonate in the cytosol. Atp:(R)-5-Phosphomevalonate Phosphotransferase (EC 2.7.4.2), encoded by shom:EGX58_03235.
- 5-diphosphomevalonate + ATP → Isopentenyldiphosphate + ADP + Phosphate + CO2 in the cytosol. Atp:(R)-5-Diphosphomevalonate Carboxy-Lyase (Adding Atp; Isopentenyl-Diphosphate-Forming) (EC 4.1.1.33), encoded by sha:SH2401.

Genes: shh:ShL2_00409, sha:SH0712, sha:SH2401, sha:SH1394, ag:BAA25266, sha:SH1444, mtho:MOTHE_c13140, sha:SH2516, sha:SH1654, shom:EGX58_03235

Subsystem: Terpenoid backbone biosynthesis